Organism: Populus trichocarpa
Source: PlantGSEA

Genes (1):
- Potri.002G198500

Set: KEGG_ARGINYL-TRNA_SYNTHETASE
arginyl-tRNA synthetase
